L-isoleucine biosynthesis in Hydnomerulius pinastri MD-312

Class: Amino-acid biosynthesis. Proteins placed by automatic annotation (unreviewed entries).

Sub-pathway: L-isoleucine from 2-oxobutanoate
Step 3 of 4: dihydroxy-acid dehydratase (EC 4.2.1.9). Genes: HYDPIDRAFT_176436 (A0A0C9WD21)
  (2R)-2,3-dihydroxy-3-methylbutanoate = 3-methyl-2-oxobutanoate + H2O [RHEA:24809]
  (2R,3R)-2,3-dihydroxy-3-methylpentanoate = (S)-3-methyl-2-oxopentanoate + H2O [RHEA:27694]
